Transport in Pricia antarctica DSM 23421
Subsystem of EMBL GEMs Pricia antarctica DSM 23421, a genome-scale metabolic model of Pricia antarctica DSM 23421. It holds 56 reactions and 33 genes.
The model file names no subsystems; reactions are grouped by the subsystem or pathway that their identifiers have in BiGG, VMH, KEGG or MetaCyc, so a group may be only a fragment of its pathway.

1. L arabinitol transport via passive diffusion
   L Arabinitol [extracellular space] <-> L Arabinitol [cytosol]

2. Acetoin transport via ABC system
   ATP [cytosol] + H2O [cytosol] + R Acetoin [extracellular space] -> ADP [cytosol] + H+ [cytosol] + Phosphate [cytosol] + R Acetoin [cytosol]

3. Adenosine transport in via proton symport
   Adenosine [extracellular space] + H+ [extracellular space] -> Adenosine [cytosol] + H+ [cytosol]
   Genes: WP_091872080.1

4. L-arabinose transport via proton symport
   L-Arabinose [extracellular space] + H+ [extracellular space] <-> L-Arabinose [cytosol] + H+ [cytosol]
   Genes: WP_091867211.1 or WP_091873394.1

5. L aspartate reversible transport via proton symport
   L-Aspartate [extracellular space] + H+ [extracellular space] <-> L-Aspartate [cytosol] + H+ [cytosol]
   Genes: WP_091867857.1

6. R R  butanediol transport
   R R 2 3 Butanediol [cytosol] <-> R R 2 3 Butanediol [extracellular space]

7. Calcium efflux  via ABC system, EC 3.6.3, 3.6.3.8
   ATP [cytosol] + Calcium [cytosol] + H2O [cytosol] -> ADP [cytosol] + H+ [cytosol] + Phosphate [cytosol] + Calcium [extracellular space]
   Genes: WP_091868392.1

8. Cadmium transport out via ABC system, EC 3.6.3.46
   ATP [cytosol] + Cadmium [cytosol] + H2O [cytosol] -> ADP [cytosol] + H+ [cytosol] + Phosphate [cytosol] + Cadmium [extracellular space]
   Genes: WP_091869003.1

9. Cadminum transport out via antiport
   Cadmium [cytosol] + H+ [extracellular space] + Potassium [extracellular space] -> H+ [cytosol] + Potassium [cytosol] + Cadmium [extracellular space]
   Genes: WP_091865406.1

10. Cobalt (Co+2) transport via diffusion (extracellular to cytoplasm)
   Co2+ [cytosol] <-> Co2+ [extracellular space]
   Genes: WP_091867818.1

11. Copper export via ATPase, EC 3.6.3.4
   ATP [cytosol] + Cu2+ [cytosol] + H2O [cytosol] -> ADP [cytosol] + H+ [cytosol] + Phosphate [cytosol] + Cu2+ [extracellular space]
   Genes: WP_091866012.1 or WP_091866124.1

12. Cytidine transport in via proton symport
   Cytidine [extracellular space] + H+ [extracellular space] -> Cytidine [cytosol] + H+ [cytosol]
   Genes: WP_091872080.1

13. D-alanine transport via proton symport
   D-Alanine [extracellular space] + H+ [extracellular space] <-> D-Alanine [cytosol] + H+ [cytosol]
   Genes: WP_091874015.1

14. Dodecanoate transport via proton symport
   Dodecanoate (n-C12:0) [periplasm] + H+ [periplasm] -> Dodecanoate (n-C12:0) [cytosol] + H+ [cytosol]
   Genes: WP_091867426.1

15. Dextrin transport in via proton symport
   H+ [extracellular space] + Dextrin [extracellular space] -> H+ [cytosol] + Dextrin [cytosol]

16. D-serine transport via proton symport
   H+ [extracellular space] + D-Serine [extracellular space] <-> H+ [cytosol] + D-Serine [cytosol]
   Genes: WP_091874015.1

17. Iron (II) transport via ABC system
   ATP [cytosol] + H2O [cytosol] + Fe2+ [extracellular space] -> ADP [cytosol] + Fe2+ [cytosol] + H+ [cytosol] + Phosphate [cytosol]
   Genes: WP_091872368.1

18. D-galactonate transport via proton symport, reversible
   D-Galactonate [extracellular space] + H+ [extracellular space] <-> D-Galactonate [cytosol] + H+ [cytosol]

19. D galactose transport in via proton symport
   D-Galactose [extracellular space] + H+ [extracellular space] -> D-Galactose [cytosol] + H+ [cytosol]
   Genes: WP_091873394.1

20. Galactitol transport via PEP:Pyr PTS
   Phosphoenolpyruvate [cytosol] + Galactitol [extracellular space] -> Galactitol 1-phosphate [cytosol] + Pyruvate [cytosol]

21. D-galacturonate transport via proton symport, reversible
   D-Galacturonate [extracellular space] + H+ [extracellular space] <-> D-Galacturonate [cytosol] + H+ [cytosol]
   Genes: WP_091868955.1

22. D-gluconate transport via proton symport, reversible
   D-Gluconate [extracellular space] + H+ [extracellular space] <-> D-Gluconate [cytosol] + H+ [cytosol]
   Genes: WP_091864670.1

23. D-glucuronate transport via proton symport, reversible
   D-Glucuronate [extracellular space] + H+ [extracellular space] <-> D-Glucuronate [cytosol] + H+ [cytosol]
   Genes: WP_091868955.1

24. L glutamate transport via proton symport  reversible
   L-Glutamate [extracellular space] + H+ [extracellular space] <-> L-Glutamate [cytosol] + H+ [cytosol]
   Genes: WP_091867857.1

25. Na+/glutamate symport
   L-Glutamate [extracellular space] + Sodium [extracellular space] -> L-Glutamate [cytosol] + Sodium [cytosol]
   Genes: WP_091867857.1

26. Glycine betaine transport via proton symport, reversible
   Glycine betaine [extracellular space] + H+ [extracellular space] <-> Glycine betaine [cytosol] + H+ [cytosol]
   Genes: WP_091866868.1

27. Glycerol transport via uniport (facilitated diffusion)
   Glycerol [extracellular space] -> Glycerol [cytosol]
   Genes: WP_091866652.1

28. Hexadecanoate transport via proton symport
   H+ [periplasm] + Hexadecanoate (n-C16:0) [periplasm] -> H+ [cytosol] + Hexadecanoate (n-C16:0) [cytosol]
   Genes: WP_091869723.1

29. L histidine reversible transport via proton symport
   H+ [extracellular space] + L-Histidine [extracellular space] <-> H+ [cytosol] + L-Histidine [cytosol]
   Genes: WP_091866041.1

30. L isoleucine reversible transport via proton symport
   H+ [extracellular space] + L-Isoleucine [extracellular space] <-> H+ [cytosol] + L-Isoleucine [cytosol]
   Genes: WP_091865213.1

31. Inositol transport in via proton symport
   H+ [extracellular space] + Myo-Inositol [extracellular space] <-> H+ [cytosol] + Myo-Inositol [cytosol]
   Genes: WP_091867278.1

32. Potassium transport via uniport (facilitated diffusion)
   Potassium [extracellular space] -> Potassium [cytosol]
   Genes: WP_091868218.1

33. L leucine reversible transport via proton symport
   H+ [extracellular space] + L-Leucine [extracellular space] <-> H+ [cytosol] + L-Leucine [cytosol]
   Genes: WP_091865213.1

34. L lysine transport out via proton antiport reversible
   L-Lysine [cytosol] + H+ [extracellular space] -> H+ [cytosol] + L-Lysine [extracellular space]
   Genes: WP_091867330.1

35. Malate HNa lactate antiporter
   L-Lactate [cytosol] + Sodium [cytosol] + 2 H+ [extracellular space] + L-Malate [extracellular space] -> 2 H+ [cytosol] + L-Malate [cytosol] + L-Lactate [extracellular space] + Sodium [extracellular space]
   Genes: WP_091869907.1

36. MALTHPabc
   ATP [cytosol] + H2O [cytosol] + Maltoheptaose [extracellular space] -> ADP [cytosol] + H+ [cytosol] + Maltoheptaose [cytosol] + Phosphate [cytosol]

37. Magnesium transport in/out via permease (no H+)
   Magnesium [extracellular space] -> Magnesium [cytosol]
   Genes: WP_091864668.1 or WP_091867818.1

38. Manganese transport in via proton symport
   H+ [extracellular space] + Mn2+ [extracellular space] -> H+ [cytosol] + Mn2+ [cytosol]
   Genes: WP_091864974.1 or WP_091868680.1

39. Ammonia ireversible transport (periplasm)
   H+ [periplasm] + Ammonium [periplasm] -> H+ [cytosol] + Ammonium [cytosol]
   Genes: WP_091866593.1

40. Nickel transport via ABC system, EC 3.6.3.24
   ATP [cytosol] + H2O [cytosol] + Nickel [extracellular space] -> ADP [cytosol] + H+ [cytosol] + Nickel [cytosol] + Phosphate [cytosol]

41. Phosphate transport in/out via three Na+ symporter
   3 Sodium [extracellular space] + Phosphate [extracellular space] -> 3 Sodium [cytosol] + Phosphate [cytosol]
   Genes: WP_091868652.1

42. Raffinose transport in via proton symport
   H+ [extracellular space] + Raffinose [extracellular space] -> H+ [cytosol] + Raffinose [cytosol]

43. Sulfate transport in via proton symport
   H+ [extracellular space] + Sulfate [extracellular space] -> H+ [cytosol] + Sulfate [cytosol]
   Genes: WP_091865097.1 or WP_091867060.1 or WP_091868164.1

44. Spermidine transport via ABC system, EC 3.6.3.31
   ATP [cytosol] + H2O [cytosol] + Spermidine [extracellular space] -> ADP [cytosol] + H+ [cytosol] + Phosphate [cytosol] + Spermidine [cytosol]

45. Sulfur diffusion
   Sulfur [extracellular space] <-> Sulfur [cytosol]
   Genes: none (spontaneous)

46. Sulfate transport via ABC system, EC 3.6.3.25
   ATP [cytosol] + H2O [cytosol] + Sulfate [extracellular space] -> ADP [cytosol] + H+ [cytosol] + Phosphate [cytosol] + Sulfate [cytosol]
   Genes: WP_091871308.1

47. Thymidine transport in via proton symport
   H+ [extracellular space] + Thymidine [extracellular space] -> H+ [cytosol] + Thymidine [cytosol]
   Genes: WP_091872080.1

48. Trehalose transport via PEP:Pyr PTS, EC 2.7.1.69
   Phosphoenolpyruvate [cytosol] + Trehalose [extracellular space] -> Pyruvate [cytosol] + Alpha,alpha'-Trehalose 6-phosphate [cytosol]

49. Thiosulfate transport via ABC system, EC 3.6.3.25
   ATP [cytosol] + H2O [cytosol] + Thiosulfate [extracellular space] -> ADP [cytosol] + H+ [cytosol] + Phosphate [cytosol] + Thiosulfate [cytosol]
   Genes: WP_091871308.1

50. Tetradecanoate transport via proton symport
   H+ [periplasm] + Tetradecanoate (n-C14:0) [periplasm] -> H+ [cytosol] + Tetradecanoate (n-C14:0) [cytosol]
   Genes: WP_091867426.1

51. Urate permease
   H+ [extracellular space] + Urate [extracellular space] <-> H+ [cytosol] + Urate [cytosol]

52. L valine reversible transport via proton symport
   H+ [extracellular space] + L-Valine [extracellular space] <-> H+ [cytosol] + L-Valine [cytosol]
   Genes: WP_091865213.1

53. Oligo-xylan ABC transport
   ATP [cytosol] + H2O [cytosol] + Xylan (4 backbone units, 1 glcur side chain) [extracellular space] -> ADP [cytosol] + H+ [cytosol] + Phosphate [cytosol] + Xylan (4 backbone units, 1 glcur side chain) [cytosol]

54. D-xylose transport in via proton symport
   H+ [extracellular space] + D-Xylose [extracellular space] -> H+ [cytosol] + D-Xylose [cytosol]
   Genes: WP_091873394.1

55. Zinc transport out via antiport
   Zinc [cytosol] + H+ [extracellular space] + Potassium [extracellular space] -> H+ [cytosol] + Potassium [cytosol] + Zinc [extracellular space]
   Genes: WP_091865406.1

56. Zinc transport via ABC system, EC 3.6.3.5
   ATP [cytosol] + H2O [cytosol] + Zinc [extracellular space] -> ADP [cytosol] + H+ [cytosol] + Phosphate [cytosol] + Zinc [cytosol]

Genes: WP_091872080.1, WP_091867211.1, WP_091873394.1, WP_091867857.1, WP_091868392.1, WP_091869003.1, WP_091865406.1, WP_091867818.1, WP_091866012.1, WP_091866124.1, WP_091874015.1, WP_091867426.1, WP_091872368.1, WP_091868955.1, WP_091864670.1, WP_091866868.1, WP_091866652.1, WP_091869723.1, WP_091866041.1, WP_091865213.1, WP_091867278.1, WP_091868218.1, WP_091867330.1, WP_091869907.1, WP_091864668.1, WP_091864974.1, WP_091868680.1, WP_091866593.1, WP_091868652.1, WP_091865097.1, WP_091867060.1, WP_091868164.1, WP_091871308.1